A KEGG organism pathway
Organism: Streptomyces collinus (Prokaryotes > Bacteria > Actinomycetota > Streptomyces)
Derived from the reference map by orthology, which does not show that the pathway is active here.
Only part of this genome's gene assignments is listed here.

Reaction sequence 1 (genes listed for only part of it):
1. GTP => 2,5-Diamino-6-(5-phospho-D-ribosylamino)pyrimidin-4(3H)-one. GTP + 4 H2O <=> Formate + 2,5-Diamino-6-(5-phospho-D-ribosylamino)pyrimidin-4(3H)-one + 2 Orthophosphate (R00425, EC 3.5.4.25). Catalysed by GTP cyclohydrolase II: ribA (B446_18275), B446_30335; 3,4-dihydroxy 2-butanone 4-phosphate synthase / GTP cyclohydrolase II: B446_07465.
2. 2,5-Diamino-6-(5-phospho-D-ribosylamino)pyrimidin-4(3H)-one => 5-Amino-6-(5'-phosphoribosylamino)uracil. Reaction R03459.
3. 5-Amino-6-(5'-phosphoribosylamino)uracil => 5-Amino-6-(5'-phospho-D-ribitylamino)uracil. Reaction R03458.
4. 5-Amino-6-(5'-phospho-D-ribitylamino)uracil => 5-Amino-6-(1-D-ribitylamino)uracil. Reaction R07280.
5. New starting compound: D-Ribulose 5-phosphate => L-3,4-Dihydroxybutan-2-one 4-phosphate. D-Ribulose 5-phosphate <=> L-3,4-Dihydroxybutan-2-one 4-phosphate + Formate (R07281, EC 4.1.99.12). Catalysed by 3,4-dihydroxy 2-butanone 4-phosphate synthase: B446_13785; 3,4-dihydroxy 2-butanone 4-phosphate synthase / GTP cyclohydrolase II: B446_07465.
6. 5-Amino-6-(1-D-ribitylamino)uracil + L-3,4-Dihydroxybutan-2-one 4-phosphate => 6,7-Dimethyl-8-(D-ribityl)lumazine. 5-Amino-6-(1-D-ribitylamino)uracil + L-3,4-Dihydroxybutan-2-one 4-phosphate <=> 6,7-Dimethyl-8-(D-ribityl)lumazine + 2 H2O + Orthophosphate (R04457, EC 2.5.1.78). Catalysed by 6,7-dimethyl-8-ribityllumazine synthase: ribH (B446_07460).
7. 6,7-Dimethyl-8-(D-ribityl)lumazine => Riboflavin. 2 6,7-Dimethyl-8-(D-ribityl)lumazine <=> Riboflavin + 5-Amino-6-(1-D-ribitylamino)uracil (R00066, EC 2.5.1.9). Catalysed by riboflavin synthase: B446_07475.
8. Riboflavin => FMN. ATP + Riboflavin <=> ADP + FMN (R00549, EC 2.7.1.26). Catalysed by riboflavin kinase / FMN adenylyltransferase: B446_26725.
9. FMN => FAD. ATP + FMN <=> Diphosphate + FAD (R00161, EC 2.7.7.2). Catalysed by riboflavin kinase / FMN adenylyltransferase: B446_26725.

Further reactions:
- Dimethylallyl phosphate + Reduced FMN => Prenylated FMNH2. Dimethylallyl phosphate + Reduced FMN <=> Prenylated FMNH2 + Orthophosphate (R11225, EC 2.5.1.129). Catalysed by flavin prenyltransferase: B446_21360.
- FMN => Reduced FMN. Reduced FMN + NADP+ <=> FMN + NADPH + H+ (R05706, EC 1.5.1.38). Catalysed by FMN reductase: B446_13455, B446_21160, B446_31610, B446_31710.

This pathway is Riboflavin metabolism - Streptomyces collinus.
KEGG pathway sci00740
Class: Metabolism > Metabolism of cofactors and vitamins
